FAD biosynthesis in Acrocarpospora pleiomorpha

Class: Cofactor biosynthesis. Proteins placed by automatic annotation (unreviewed entries).

Sub-pathway: FAD from FMN
Step 1 of 1: FAD synthase (EC 2.7.7.2); riboflavin kinase (EC 2.7.1.26). Genes: Aple_101630 (A0A5M3Y4V0)
  FMN + ATP + H(+) = FAD + diphosphate [RHEA:17237]
  riboflavin + ATP = FMN + ADP + H(+) [RHEA:14357]
